# Steroid degradation - Paraburkholderia terricola
KEGG pathway pts00984
Organism: Paraburkholderia terricola (Prokaryotes > Bacteria > Betaproteobacteria > Paraburkholderia)
The steps and any description are KEGG's general ones. This genome's genes are matched to them by orthology.
Only part of this genome's gene assignments is listed here.
Class: Metabolism > Xenobiotics biodegradation and metabolism

## Reactions
  Cholesterol => Cholest-4-en-3-one. Cholesterol + Oxygen <=> Cholest-4-en-3-one + Hydrogen peroxide (R01459, EC 1.1.3.6). Catalysed by cholesterol oxidase: CUJ90_18890.
  3-[(3aS,4S,5R,7aS)-5-Hydroxy-7a-methyl-1-oxooctahydro-1H-inden-4-yl]-3-oxopropanoyl-CoA => Acetyl-CoA + (3aS,4S,5R,7aS)-5-Hydroxy-7a-methyl-1-oxooctahydro-1H-indene-4-carboxyl-CoA. 3-[(3aS,4S,5R,7aS)-5-Hydroxy-7a-methyl-1-oxooctahydro-1H-inden-4-yl]-3-oxopropanoyl-CoA + CoA <=> (3aS,4S,5R,7aS)-5-Hydroxy-7a-methyl-1-oxooctahydro-1H-indene-4-carboxyl-CoA + Acetyl-CoA (R13479, EC 2.3.1.16). Catalysed by acetyl-CoA acyltransferase: CUJ90_02165.
  9-Carboxy-6-methyl-3,7-dioxononanoyl-CoA => Acetyl-CoA + 7-Carboxy-4-methyl-5-oxoheptanoyl-CoA. 9-Carboxy-6-methyl-3,7-dioxononanoyl-CoA + CoA <=> 7-Carboxy-4-methyl-5-oxoheptanoyl-CoA + Acetyl-CoA (R13483, EC 2.3.1.16). Catalysed by acetyl-CoA acyltransferase: CUJ90_02165.
  3,24-Dioxocholest-4-en-26-oyl-CoA => Propanoyl-CoA + 3-Oxochol-4-en-24-oyl-CoA. 3,24-Dioxocholest-4-en-26-oyl-CoA + CoA <=> 3-Oxochol-4-en-24-oyl-CoA + Propanoyl-CoA (R13467, EC 2.3.1.16). Catalysed by acetyl-CoA acyltransferase: CUJ90_02165.
  3,22-Dioxochol-4-en-24-oyl-CoA => Acetyl-CoA + 3-Oxopregnene-20-carboxyl-CoA. 3,22-Dioxochol-4-en-24-oyl-CoA + CoA <=> 3-Oxopregnene-20-carboxyl-CoA + Acetyl-CoA (R13471, EC 2.3.1.16). Catalysed by acetyl-CoA acyltransferase: CUJ90_02165.
